Arginine biosynthesis in Candidatus Methanoplasma termitum MpT1

Genome GCF_000800805.1 (Thermoplasmatota); 10 of 12 orthologous groups present.

- ArgJ, Glutamate N-acetyltransferase (ornithine transacetylase) (COG1364; EC 2.3.1.1;EC 2.3.1.35): Mpt1_RS01590 (WP_052399350.1, 408 aa)
  L-glutamate + acetyl-CoA = N-acetyl-L-glutamate + CoA + H(+); N(2)-acetyl-L-ornithine + L-glutamate = N-acetyl-L-glutamate + L-ornithine
- ArgB, N-acetylglutamate kinase (COG0548; EC 2.7.2.8): Mpt1_RS01595 (WP_052399224.1, 273 aa)
  N-acetyl-L-glutamate + ATP = N-acetyl-L-glutamyl 5-phosphate + ADP
- ArgC, N-acetyl-gamma-glutamylphosphate reductase (COG0002; EC 1.2.1.38): Mpt1_RS01585 (WP_048111560.1, 338 aa)
  N-acetyl-L-glutamate 5-semialdehyde + phosphate + NADP(+) = N-acetyl-L-glutamyl 5-phosphate + NADPH + H(+)
- ArgD, Acetylornithine aminotransferase (COG4992; EC 2.6.1.11;EC 2.6.1.17): Mpt1_RS01600 (WP_048111562.1, 390 aa)
  N(2)-acetyl-L-ornithine + 2-oxoglutarate = N-acetyl-L-glutamate 5-semialdehyde + L-glutamate; N-succinyl-(2S,6S)-2,6-diaminopimelate + 2-oxoglutarate = (S)-2-succinylamino-6-oxoheptanedioate + L-glutamate
- ArgE, Acetylornithine deacetylase (COG0624; EC 3.5.1.16): Mpt1_RS07195 (WP_048113513.1, 406 aa)
  N(2)-acetyl-L-ornithine + H2O = L-ornithine + acetate
- CarA, Carbamoylphosphate synthase small subunit (COG0505; EC 6.3.5.5): Mpt1_RS01280 (WP_048111508.1, 361 aa)
  hydrogencarbonate + L-glutamine + 2 ATP + H2O = carbamoyl phosphate + L-glutamate + 2 ADP + phosphate + 2 H(+)
- CarB, Carbamoylphosphate synthase large subunit (COG0458; EC 6.3.5.5): Mpt1_RS01285 (WP_048111509.1, 1068 aa), Mpt1_RS02800 (WP_048111903.1, 386 aa)
  hydrogencarbonate + L-glutamine + 2 ATP + H2O = carbamoyl phosphate + L-glutamate + 2 ADP + phosphate + 2 H(+)
- ArgF, Ornithine carbamoyltransferase (COG0078; EC 2.1.3.3): Mpt1_RS00970 (WP_048111437.1, 304 aa)
  carbamoyl phosphate + L-ornithine = L-citrulline + phosphate + H(+)
- ArgG, Argininosuccinate synthase (COG0137; EC 6.3.4.5): Mpt1_RS01580 (WP_048113621.1, 412 aa)
  L-citrulline + L-aspartate + ATP = 2-(N(omega)-L-arginino)succinate + AMP + diphosphate + H(+)
- ArgH, Argininosuccinate lyase (COG0165; EC 4.3.2.1): Mpt1_RS01575 (WP_048111559.1, 483 aa)
  2-(N(omega)-L-arginino)succinate = fumarate + L-arginine
Not found in this genome: ArgA (COG1246), ArgD (COG0160)
